# Protein export - Hippea maritima
KEGG pathway hmr03060
Organism: Hippea maritima (Prokaryotes > Bacteria > Campylobacterota > Hippea)
The steps and any description are KEGG's general ones. This genome's genes are matched to them by orthology.
Class: Genetic Information Processing > Folding, sorting and degradation

[Genes]
* Hipma_1357: preprotein translocase, SecY subunit [K03076]
* Hipma_1390: preprotein translocase, SecE subunit [K03073]
* Hipma_0160: preprotein translocase, SecG subunit [K03075]
* Hipma_0773: protein-export membrane protein SecD [K03072]
* Hipma_0774: protein-export membrane protein SecF [K03074]
* Hipma_0772: preprotein translocase, YajC subunit [K03210]
* Hipma_0090: Membrane protein oxaA [K03217]
* Hipma_0536: Protein translocase subunit secA [K03070; EC 7.4.2.8]
* Hipma_1455: signal recognition particle protein [K03106; EC 3.6.5.4]
* Hipma_R0020: RNA component of signal recognition particle [K01983]
* Hipma_0807: signal recognition particle-docking protein FtsY [K03110]
* Hipma_1343: Arsenite-transporting ATPase [K01551; EC 7.3.2.7, 7.3.-.-]
* Hipma_0968: Sec-independent protein translocase protein tatA/E-like protein [K03116]
* Hipma_0609: Sec-independent protein translocase, TatC subunit [K03118]
* Hipma_0930: signal peptidase I [K03100; EC 3.4.21.89]
* Hipma_1347: Lipoprotein signal peptidase [K03101; EC 3.4.23.36]
